Organism: Streptomyces scabichelini. Proteins placed by automatic annotation (unreviewed entries).

Sub-pathway: L-leucine from 3-methyl-2-oxobutanoate
Step 1 of 4: 2-isopropylmalate synthase (EC 2.3.3.13). Genes: leuA (G5C60_39825, A0A6G4VHF4)
  3-methyl-2-oxobutanoate + acetyl-CoA + H2O = (2S)-2-isopropylmalate + CoA + H(+) [RHEA:21524]
Step 2 of 4: 3-isopropylmalate dehydratase (EC 4.2.1.33). Genes: leuD (G5C60_13540, A0A6G4V3H0), leuC (G5C60_13535, A0A6G4V3R6)
  (2R,3S)-3-isopropylmalate = (2S)-2-isopropylmalate [RHEA:32287]
Step 3 of 4: 3-isopropylmalate dehydrogenase (EC 1.1.1.85). Genes: leuB (G5C60_39530, A0A6G4VHT2)
  (2R,3S)-3-isopropylmalate + NAD(+) = 4-methyl-2-oxopentanoate + CO2 + NADH [RHEA:32271]
Step 4 of 4: branched-chain-amino-acid transaminase (EC 2.6.1.42). Genes: G5C60_39525 (A0A6G4VI91)
  L-valine + 2-oxoglutarate = 3-methyl-2-oxobutanoate + L-glutamate [RHEA:24813]
  L-leucine + 2-oxoglutarate = 4-methyl-2-oxopentanoate + L-glutamate [RHEA:18321]
  L-isoleucine + 2-oxoglutarate = (S)-3-methyl-2-oxopentanoate + L-glutamate [RHEA:24801]

Pathway: L-leucine biosynthesis (amino-acid biosynthesis) in Streptomyces scabichelini.
